Coenzyme A biosynthesis in Liquorilactobacillus satsumensis DSM 16230 = JCM 12392

Class: Cofactor biosynthesis. Proteins placed by automatic annotation (unreviewed entries).

Sub-pathway: CoA from (R)-pantothenate
Step 1 of 5: pantothenate kinase (EC 2.7.1.33). Genes: coaA (FD50_GL001955, A0A0R1UUZ8)
  (R)-pantothenate + ATP = (R)-4'-phosphopantothenate + ADP + H(+) [RHEA:16373]
Step 3 of 5: phosphopantothenoylcysteine decarboxylase (EC 4.1.1.36); phosphopantothenate--cysteine ligase (CTP) (EC 6.3.2.5). Genes: coaBC (FD50_GL002417, A0A0R1V2L4)
  N-[(R)-4-phosphopantothenoyl]-L-cysteine + H(+) = (R)-4'-phosphopantetheine + CO2 [RHEA:16793]
  (R)-4'-phosphopantothenate + L-cysteine + CTP = N-[(R)-4-phosphopantothenoyl]-L-cysteine + CMP + diphosphate + H(+) [RHEA:19397]
Step 4 of 5: pantetheine-phosphate adenylyltransferase (EC 2.7.7.3). Genes: coaD (FD50_GL002489, A0A0R1V2V3)
  (R)-4'-phosphopantetheine + ATP + H(+) = 3'-dephospho-CoA + diphosphate [RHEA:19801]
Step 5 of 5: dephospho-CoA kinase (EC 2.7.1.24). Genes: coaE (FD50_GL002368, A0A0R1V2H0)
  3'-dephospho-CoA + ATP = ADP + CoA + H(+) [RHEA:18245]
